Phospholipid metabolism in Acrocarpospora macrocephala

Class: Lipid metabolism. Proteins placed by automatic annotation (unreviewed entries).

Member: phosphate acyltransferase (EC 2.3.1.274). Genes: plsX (Amac_101930, A0A5M3X4A8)
  a fatty acyl-[ACP] + phosphate = an acyl phosphate + holo-[ACP] [RHEA:42292]
Other members. Genes: Amac_060090 (A0A5M3WW02), pgsA (Amac_088550, A0A5M3XB03)
